Dimethylallyl diphosphate biosynthesis in Enterocloster clostridioformis

Class: Isoprenoid biosynthesis. Proteins placed by automatic annotation (unreviewed entries).

Sub-pathway: dimethylallyl diphosphate from (2E)-4-hydroxy-3-methylbutenyl diphosphate
Step 1 of 1: 4-hydroxy-3-methylbut-2-enyl diphosphate reductase (EC 1.17.7.4). Genes: rpsA_3 (NCTC11224_04203, A0A2X2UFA4)
  isopentenyl diphosphate + 2 oxidized [2Fe-2S]-[ferredoxin] + H2O = (2E)-4-hydroxy-3-methylbut-2-enyl diphosphate + 2 reduced [2Fe-2S]-[ferredoxin] + 2 H(+) [RHEA:24488]
  dimethylallyl diphosphate + 2 oxidized [2Fe-2S]-[ferredoxin] + H2O = (2E)-4-hydroxy-3-methylbut-2-enyl diphosphate + 2 reduced [2Fe-2S]-[ferredoxin] + 2 H(+) [RHEA:24825]
